L-tryptophan degradation via kynurenine pathway in Luteimonas deserti

Class: Amino-acid degradation. Proteins placed by automatic annotation (unreviewed entries).

Sub-pathway: L-kynurenine from L-tryptophan
Step 1 of 2: tryptophan 2,3-dioxygenase (EC 1.13.11.11). Genes: kynA (H0E82_05410, A0A7Z0TZG3)
  L-tryptophan + O2 = N-formyl-L-kynurenine [RHEA:24536]
